228230.4 (emmamglass/ProbioticsAndWomensHealth): Sesquiterpenoid and triterpenoid biosynthesis
Organism: Mycolicibacterium canariasense
6 reactions and 3 genes.
The model file names no subsystems; reactions are grouped by the subsystem or pathway that their identifiers have in BiGG, VMH, KEGG or MetaCyc, so a group may be only a fragment of its pathway.
Gene identifiers with a prefix, such as sfk:KY5_5349, appear to be sequence matches in KEGG and can belong to other species.

1. (+)-Epi-Isozizaene,Nadph:Oxygen Oxidoreductase (5S-Hydroxylating), EC 1.14.13.106
   epi-Isozizaene + NADPH + O2 + H+ <-> (5S)-Albaflavenol + H2O + NADP  (cytosol)
   Genes: sfk:KY5_5349 or sky:D0C37_09630

2. (5S)-Albaflavenol,Nadph:Oxygen 5-Oxidoreductase, EC 1.14.13.106
   NADPH + O2 + H+ + (5S)-Albaflavenol <-> Albaflavenone + 2 H2O + NADP  (cytosol)
   Genes: sfk:KY5_5349 or sky:D0C37_09630

3. (5R)-Albaflavenol,Nadph:Oxygen 5-Oxidoreductase, EC 1.14.13.106
   NADPH + O2 + H+ + (5R)-Albaflavenol <-> 2 H2O + NADP + Albaflavenone  (cytosol)
   Genes: sfk:KY5_5349 or sky:D0C37_09630

4. (+)-Epi-Isozizaene,Nadph:Oxygen Oxidoreductase (5R-Hydroxylating), EC 1.14.13.106
   NADPH + O2 + H+ + epi-Isozizaene <-> (5R)-Albaflavenol + H2O + NADP  (cytosol)
   Genes: sfk:KY5_5349 or sky:D0C37_09630

5. (2E,6E)-Farnesyl-Diphosphate Diphosphate-Lyase [(E)-Beta-Farnesene-Forming], EC 4.2.3.47
   Farnesyldiphosphate -> beta-Farnesene + PPi + H+  (cytosol)
   Genes: sfk:KY5_5349 or sky:D0C37_09630

6. Pentalenene,Nadph:Oxygen 13-Oxidoreductase, EC 1.14.13.133
   Pentalenene + 2 NADPH + 2 O2 + 2 H+ <-> (1R,3aR,5aS,8aR)-1,7,7-trimethyl-1,2,3,3a,5a,6,7,8-octahydrocyclopenta[c]pentalene-4-carbaldehyde + 3 H2O + 2 NADP  (cytosol)
   Genes: sbh:SBI_09680